KBase model GCF_000017625.1: Methane metabolism
Organism: Methanoregula boonei 6A8
12 reactions and 26 genes.
The model file names no subsystems; reactions are grouped by the subsystem or pathway that their identifiers have in BiGG, VMH, KEGG or MetaCyc, so a group may be only a fragment of its pathway.

- D-arabino-6-Phospho-hex-3-ulose <-> D-fructose-6-phosphate in the cytosol. D-arabino-hex-3-ulose-6-phosphate isomerase (EC 5.3.1.27), encoded by hxlB.
- ATP + D-fructose-6-phosphate <-> ADP + H+ + D-fructose-1,6-bisphosphate in the cytosol. ATP:D-fructose-6-phosphate 1-phosphotransferase (EC 2.7.1.11), encoded by MBOO_RS10115.
- H2O + D-fructose-1,6-bisphosphate -> Phosphate + D-fructose-6-phosphate in the cytosol. D-Fructose-1,6-bisphosphate 1-phosphohydrolase (EC 3.1.3.11), encoded by fbp or MBOO_RS08410.
- D-fructose-1,6-bisphosphate <-> Glycerone-phosphate + Glyceraldehyde3-phosphate in the cytosol. D-fructose-1,6-bisphosphate D-glyceraldehyde-3-phosphate-lyase (glycerone-phosphate-forming) (EC 4.1.2.13), encoded by MBOO_RS08415.
- Reduced coenzyme F420 + 5,10-Methylenetetrahydromethanopterin <-> Coenzyme F420 + 5-Methyl-H4MPT in the cytosol. 5,10-Methylenetetrahydromethanopterin:coenzyme-F420 oxidoreductase (EC 1.5.98.2, 1.5.99.11), encoded by MBOO_RS02750.
- Coenzyme F420 + H2 <-> Reduced coenzyme F420 in the cytosol. Hydrogen:Coenzyme F420 oxidoreductase (EC 1.12.98.1), encoded by frhB or frhG or (frhA and frhA).
- H+ + Coenzyme F420 + 5,10-Methylenetetrahydromethanopterin <-> Reduced coenzyme F420 + 5,10-Methenyltetrahydromethanopterin in the cytosol. 5,10-Methylenetetrahydromethanopterin:coenzyme-F420 oxidoreductase (EC 1.12.98.2, 1.5.98.1, 1.5.99.9), encoded by MBOO_RS02760.
- H2O + 5,10-Methenyltetrahydromethanopterin <-> H+ + 5-Formyl-H4MPT in the cytosol. 5,10-Methenyltetrahydromethanopterin 10-hydrolase (decyclizing) (EC 3.5.4.27), encoded by mch.
- Methanofuran + 5-Formyl-H4MPT -> H+ + Formylmethanofuran + H4MPT in the cytosol. Formylmethanofuran:5,6,7,8-tetrahydromethanopterin 5-formyltransferase (EC 2.3.1.101), encoded by fhcD and fhcD.
- CoM + 5-Methyl-H4MPT <-> H4MPT + Methyl CoM in the cytosol. 5-Methyl-5,6,7,8-tetrahydromethanopterin:2-mercaptoethanesulfonate 2-methyltransferas (EC 2.1.1.86), encoded by MBOO_RS02950 or mtrE or (mtrA and mtrA) or mtrB or mtrH or mtrD or mtrC.
- Methyl CoM + HTP <-> H+ + Methane + CoM-S-S-CoB in the cytosol. 2-(Methylthio)ethanesulfonate:N-(7-thioheptanoyl)-3-O-phosphothreonine S-(2-sulfoethyl)thiotransferase (EC 2.8.4.1), encoded by mcrG or mcrA or mcrB.
- H+ + CoM-S-S-CoB + Dihydromethanophenazine -> CoM + HTP + Methanophenazine in the cytosol. Coenzyme B:coenzyme M:methanophenazine oxidoreductase (EC 1.8.98.1), encoded by hdrB or hdrC or (MBOO_RS09580 and MBOO_RS03050).